Organism: Giesbergeria anulus. Proteins placed by automatic annotation (unreviewed entries).

Sub-pathway: phosphatidylglycerol from CDP-diacylglycerol
Step 2 of 2: phosphatidylglycerophosphatase (EC 3.1.3.27). Genes: SAMN02982919_03102 (A0A1H9SBL7)
  a 1,2-diacyl-sn-glycero-3-phospho-(1'-sn-glycero-3'-phosphate) + H2O = a 1,2-diacyl-sn-glycero-3-phospho-(1'-sn-glycerol) + phosphate [RHEA:33751]

Pathway: phosphatidylglycerol biosynthesis (phospholipid metabolism) in Giesbergeria anulus.
